A KEGG organism pathway
Organism: Leptospira mayottensis (Prokaryotes > Bacteria > Spirochaetota > Leptospira)
Genes are placed on KEGG's reference pathway by orthology. The organism may not use every step.

Genes:
  DPV73_00535: TolC family protein [K12340]
  DPV73_00720: TolC family protein [K12340]
  DPV73_01490: TolC family protein [K12340]
  DPV73_04010: TolC family protein [K12340]
  DPV73_07285: TolC family protein [K12340]
  gspD (DPV73_14720): type II secretion system protein GspD [K02453]
  DPV73_14725: general secretion pathway protein GspC [K02452]
  DPV73_14710: type II secretion system F family protein [K02455]
  gspG (DPV73_14705): type II secretion system protein GspG [K02456]
  DPV73_14700: prepilin-type N-terminal cleavage/methylation domain-containing protein [K02457]
  DPV73_14695: prepilin-type cleavage/methylation domain-containing protein [K02458]
  DPV73_14690: prepilin-type N-terminal cleavage/methylation domain-containing protein [K02459]
  DPV73_14685: type II secretion protein [K02460]
  DPV73_14680: hypothetical protein [K02461]
  gspE (DPV73_14715): type II secretion system protein GspE [K02454; EC 7.4.2.8]
  secD (DPV73_17320): protein translocase subunit SecD [K03072]
  DPV73_17315: protein translocase subunit SecF [K03074]
  DPV73_01625: preprotein translocase subunit SecE [K03073]
  DPV73_15525: preprotein translocase subunit SecG [K03075]
  DPV73_07595: preprotein translocase subunit SecY [K03076]
  yajC (DPV73_17330): preprotein translocase subunit YajC [K03210]
  DPV73_04710: preprotein translocase YidC [K03217]
  DPV73_12920: preprotein translocase subunit SecA [K03070; EC 7.4.2.8]
  DPV73_12740: twin-arginine translocase TatA/TatE family subunit [K03116]
  tatC (DPV73_12735): twin-arginine translocase subunit TatC [K03118]

Name of this pathway: Bacterial secretion system - Leptospira mayottensis
KEGG pathway lmay03070
Class: Environmental Information Processing > Membrane transport
